Glycerol degradation via glycerol kinase pathway in Parenemella sanctibonifatiensis

Class: Polyol metabolism. Proteins placed by automatic annotation (unreviewed entries).

Sub-pathway: sn-glycerol 3-phosphate from glycerol
Step 1 of 1: glycerol kinase (EC 2.7.1.30). Genes: glpK (CGZ91_05700, A0A255END3)
  glycerol + ATP = sn-glycerol 3-phosphate + ADP + H(+) [RHEA:21644]
